VEGF signaling pathway - Zootoca vivipara (common lizard)
KEGG pathway zvi04370
Organism: Zootoca vivipara (common lizard) (Eukaryotes > Animals > Reptiles > Squamata)
Projected from a reference pathway through KEGG orthologs, so not all of it need apply to this organism.
Class: Environmental Information Processing > Signal transduction

Interactions and regulation (reference wiring, genes placed by orthology)
* Key: -> activation, -| inhibition, => induced expression, =| repressed expression, --- binding, -+- dissociation, ..> indirect effect, -/- lost interaction, ... state change.
* VEGFA -> KDR
* KDR -> PLCG1/PLCG2/118089856 [PLCG1]; SHC2; PTK2; PXN; CDC42; PIK3CD group (PIK3CD, PIK3CB, PIK3CA, PIK3R1, PIK3R2, PIK3R3, 118095035 [PIK3CA_B_D]); SRC
* PLCG1/PLCG2/118089856 [PLCG1] -> PPP3CA group (PPP3CA, PPP3CB, PPP3CC, PPP3R1, 118077690 [PPP3R]); PLA2G4F group (PLA2G4F, PLA2G4A, 118075436 [PLA2G4], 118083493 [PLA2G4], 118083547 [PLA2G4], 118083562 [PLA2G4], 118083572 [PLA2G4], 118083582 [PLA2G4], 118083588 [PLA2G4], 118083601 [PLA2G4], 118087182 [PLA2G4], 118087251 [PLA2G4], 118094147 [PLA2G4], 118094148 [PLA2G4], 118094149 [PLA2G4]); NOS3 via Calcium cation
* PLCG1/PLCG2/118089856 [PLCG1] -> PRKCA/PRKCB/PRKCG via Diacylglycerol
* PRKCA/PRKCB/PRKCG -> RAF1
* PRKCA/PRKCB/PRKCG -> SPHK1/SPHK2 (phosphorylation)
* SPHK1/SPHK2 ..> HRAS group (HRAS, KRAS, NRAS, 118094849 [KRAS])
* HRAS group -> RAF1
* RAF1 -> MAP2K1/MAP2K2 (phosphorylation)
* MAP2K1/MAP2K2 -> MAPK1/MAPK3 (phosphorylation)
* MAPK1/MAPK3 -> PLA2G4F group
* PPP3CA group -> NFATC2 (dephosphorylation)
* NFATC2 => PTGS2/118089145 [PTGS2]
* SRC -> PIK3CD group
* PIK3CD group -> RAC1/RAC2/RAC3; AKT1/AKT3/AKT2 via Phosphatidylinositol-3,4,5-trisphosphate
* AKT1/AKT3/AKT2 -> NOS3 (phosphorylation)
* AKT1/AKT3/AKT2 -| CASP9; BAD (phosphorylation)
* CDC42 -> MAPK14 group (MAPK14, MAPK13, MAPK11, MAPK12)
* MAPK14 group -> MAPKAPK2/MAPKAPK3 (phosphorylation)
* MAPKAPK2/MAPKAPK3 -> HSPB1 (phosphorylation)

Genes
* PIK3CD (118087296): phosphatidylinositol 4,5-bisphosphate 3-kinase catalytic subunit delta isoform isoform X1 [K00922; EC 2.7.1.153]
* PIK3CB (118093522): phosphatidylinositol 4,5-bisphosphate 3-kinase catalytic subunit beta isoform isoform X1 [K00922; EC 2.7.1.153]
* PIK3CA (118093528): phosphatidylinositol 4,5-bisphosphate 3-kinase catalytic subunit alpha isoform isoform X1 [K00922; EC 2.7.1.153]
* 118095035: phosphatidylinositol 4,5-bisphosphate 3-kinase catalytic subunit alpha isoform-like isoform X1 [K00922; EC 2.7.1.153]
* PLCG1 (118088856): 1-phosphatidylinositol 4,5-bisphosphate phosphodiesterase gamma-1 isoform X1 [K01116; EC 3.1.4.11]
* 118089856: 1-phosphatidylinositol 4,5-bisphosphate phosphodiesterase gamma-1-like isoform X1 [K01116; EC 3.1.4.11]
* BAD (118076378): bcl2-associated agonist of cell death [K02158]
* PIK3R1 (118077038): phosphatidylinositol 3-kinase regulatory subunit alpha isoform X1 [K02649]
* PIK3R2 (118085906): phosphatidylinositol 3-kinase regulatory subunit beta [K02649]
* PIK3R3 (118088990): phosphoinositide-3-kinase regulatory subunit alpha/beta/delta [K02649]
* PRKCA (118079639): protein kinase C alpha type isoform X1 [K02677; EC 2.7.11.13]
* HRAS (118088586): GTPase HRas [K02833]
* PPP3CA (118083590): serine/threonine-protein phosphatase 2B catalytic subunit alpha isoform isoform X1 [K04348; EC 3.1.3.16]
* PPP3CB (118096206): serine/threonine-protein phosphatase 2B catalytic subunit beta isoform isoform X1 [K04348; EC 3.1.3.16]
* PPP3CC (118097100): serine/threonine-protein phosphatase 2B catalytic subunit gamma isoform isoform X1 [K04348; EC 3.1.3.16]
* RAF1 (118080671): RAF proto-oncogene serine/threonine-protein kinase isoform X1 [K04366; EC 2.7.11.1]
* MAP2K1 (118092724): dual specificity mitogen-activated protein kinase kinase 1 [K04368; EC 2.7.12.2]
* MAP2K2 (118086608): dual specificity mitogen-activated protein kinase kinase 2 isoform X1 [K04369; EC 2.7.12.2]
* MAPK1 (118075832): mitogen-activated protein kinase 1 [K04371; EC 2.7.11.24]
* MAPK3 (118094794): mitogen-activated protein kinase 3 [K04371; EC 2.7.11.24]
* RAC1 (118092637): ras-related C3 botulinum toxin substrate 1 isoform X1 [K04392]
* CDC42 (118086883): cell division control protein 42 homolog isoform X1 [K04393]
* CASP9 (118086144): caspase-9 [K04399; EC 3.4.22.62]
* MAPK14 (118088107): mitogen-activated protein kinase 14 isoform X1 [K04441; EC 2.7.11.24]
* MAPK13 (118088847): mitogen-activated protein kinase 13 isoform X1 [K04441; EC 2.7.11.24]
* MAPK11 (118090805): mitogen-activated protein kinase 11 isoform X1 [K04441; EC 2.7.11.24]
* MAPK12 (118091073): mitogen-activated protein kinase 12 isoform X1 [K04441; EC 2.7.11.24]
* MAPKAPK2 (118088174): MAP kinase-activated protein kinase 2 [K04443; EC 2.7.11.1]
* MAPKAPK3 (118080598): MAP kinase-activated protein kinase 3 [K04444; EC 2.7.11.1]
* HSPB1 (118097183): heat shock protein beta-1 [K04455]
* AKT1 (118079987): RAC-alpha serine/threonine-protein kinase isoform X1 [K04456; EC 2.7.11.1]
* AKT3 (118081845): RAC-gamma serine/threonine-protein kinase isoform X1 [K04456; EC 2.7.11.1]
* AKT2 (118087137): RAC-beta serine/threonine-protein kinase [K04456; EC 2.7.11.1]
* SPHK1 (118079862): sphingosine kinase 1 [K04718; EC 2.7.1.91]
* SPHK2 (118094565): sphingosine kinase 2 [K04718; EC 2.7.1.91]
* KDR (118083754): vascular endothelial growth factor receptor 2 [K05098; EC 2.7.10.1]
* VEGFA (118081774): vascular endothelial growth factor A isoform X1 [K05448]
* SRC (118088466): proto-oncogene tyrosine-protein kinase Src [K05704; EC 2.7.10.2]
* PTK2 (118090037): focal adhesion kinase 1 isoform X1 [K05725; EC 2.7.10.2]
* PXN (118076054): paxillin isoform X1 [K05760]
* PLCG2 (118087873): 1-phosphatidylinositol 4,5-bisphosphate phosphodiesterase gamma-2 isoform X1 [K05859; EC 3.1.4.11]
* 118077690: serine/threonine-protein phosphatase 2B regulatory subunit [K06268]
* PPP3R1 (118082582): calcineurin subunit B type 1 isoform X1 [K06268]
* KRAS (118090655): GTPase KRas isoform X1 [K07827]
* 118094849: GTPase KRas [K07827]
* NRAS (118089245): GTPase NRas [K07828]
* RAC2 (118091269): ras-related C3 botulinum toxin substrate 2 [K07860]
* RAC3 (118079760): ras-related C3 botulinum toxin substrate 3 [K07861]
* 118089145: LOW QUALITY PROTEIN: prostaglandin G\/H synthase 2-like [K11987; EC 1.14.99.1]
* PTGS2 (118089253): prostaglandin G\/H synthase 2 [K11987; EC 1.14.99.1]
* NOS3 (118092264): nitric oxide synthase, endothelial isoform X1 [K13242; EC 1.14.13.39]
* 118075436: cytosolic phospholipase A2 epsilon-like [K16342; EC 3.1.1.4]
* 118083493: cytosolic phospholipase A2 beta-like isoform X1 [K16342; EC 3.1.1.4]
* 118083547: cytosolic phospholipase A2 beta-like isoform X1 [K16342; EC 3.1.1.4]
* 118083562: cytosolic phospholipase A2 epsilon-like [K16342; EC 3.1.1.4]
* 118083572: cytosolic phospholipase A2 epsilon-like isoform X1 [K16342; EC 3.1.1.4]
* 118083582: cytosolic phospholipase A2 epsilon-like [K16342; EC 3.1.1.4]
* 118083588: cytosolic phospholipase A2 epsilon-like isoform X1 [K16342; EC 3.1.1.4]
* 118083601: cytosolic phospholipase A2 epsilon-like [K16342; EC 3.1.1.4]
* PLA2G4F (118083607): LOW QUALITY PROTEIN: cytosolic phospholipase A2 zeta [K16342; EC 3.1.1.4]
* 118087182: cytosolic phospholipase A2 epsilon-like [K16342; EC 3.1.1.4]
* 118087251: cytosolic phospholipase A2 delta-like [K16342; EC 3.1.1.4]
* PLA2G4A (118088567): cytosolic phospholipase A2 isoform X1 [K16342; EC 3.1.1.4]
* 118094147: cytosolic phospholipase A2 gamma-like isoform X1 [K16342; EC 3.1.1.4]
* 118094148: cytosolic phospholipase A2 gamma-like isoform X1 [K16342; EC 3.1.1.4]
* 118094149: cytosolic phospholipase A2 gamma-like [K16342; EC 3.1.1.4]
* NFATC2 (118088305): nuclear factor of activated T-cells, cytoplasmic 2 isoform X1 [K17332]
* SHC2 (118087871): SHC-transforming protein 2 [K17447]
* PRKCB (118092573): protein kinase C beta type isoform X1 [K19662; EC 2.7.11.13]
* PRKCG (118094978): protein kinase C gamma type [K19663; EC 2.7.11.13]
